Indole alkaloid biosynthesis in Sordaria macrospora (strain ATCC MYA-333 / DSM 997 / K(L3346) / K-hell)
Subsystem of Path2Models BMID000000141434, a genome-scale metabolic model of Sordaria macrospora (strain ATCC MYA-333 / DSM 997 / K(L3346) / K-hell). It holds 1 reaction and 1 gene.
The model assigns no subsystems; reactions are grouped by the KEGG pathway of their KEGG reaction, so a group may be only a fragment of its pathway. Arrows are two-way because the pipeline did not curate directions.

1. L-Tryptophan decarboxy-lyase, EC 4.1.1.28
   H(+) + L-tryptophan zwitterion <-> CO(2) + tryptaminium  (intracellular)
   Genes: SMAC_00940